Organism: Chenopodium quinoa
Source: MapMan bin assignment (PLAZA 5.0)

Component RPA1 (6):
LOC110683002, LOC110726335, LOC110715783, LOC110730074, LOC110732651, LOC110700711

Component RPA2 (5):
- AUR62021305
- AUR62033224
- LOC110696311 (replication protein A 32 kDa subunit A-like)
- LOC110705342 (replication protein A 32 kDa subunit A-like)
- LOC110710474 (replication protein A 32 kDa subunit A-like)

Component RPA3 (2):
- AUR62041784
- LOC110704356 (replication protein A 14 kDa subunit B-like)

MapMan bin: Cell cycle organisation > DNA replication > elongation > single-stranded-DNA binding RPA complex
Identifier: 13.2.3.5
Parent bin: Cell cycle organisation > DNA replication > elongation
Child terms with annotated genes: Cell cycle organisation > DNA replication > elongation > single-stranded-DNA binding RPA complex > component RPA1 (6); Cell cycle organisation > DNA replication > elongation > single-stranded-DNA binding RPA complex > component RPA2 (5); Cell cycle organisation > DNA replication > elongation > single-stranded-DNA binding RPA complex > component RPA3 (2)
